Organism: Sphingomonas montanisoli. Proteins placed by automatic annotation (unreviewed entries).

Member: 5-amino-6-(D-ribitylamino)uracil--L-tyrosine 4-hydroxyphenyl transferase (EC 2.5.1.147); 7,8-didemethyl-8-hydroxy-5-deazariboflavin synthase (EC 4.3.1.32). Genes: cofH (FYJ91_16975, A0A5D9BZS9)
  5-amino-6-(D-ribitylamino)uracil + L-tyrosine + S-adenosyl-L-methionine = 5-amino-5-(4-hydroxybenzyl)-6-(D-ribitylimino)-5,6-dihydrouracil + 2-iminoacetate + 5'-deoxyadenosine + L-methionine + H(+) [RHEA:55200]
  5-amino-5-(4-hydroxybenzyl)-6-(D-ribitylimino)-5,6-dihydrouracil + S-adenosyl-L-methionine = 7,8-didemethyl-8-hydroxy-5-deazariboflavin + 5'-deoxyadenosine + L-methionine + NH4(+) + H(+) [RHEA:55204]

Pathway: coenzyme F0 biosynthesis (cofactor biosynthesis) in Sphingomonas montanisoli.
